MapMan bin: Protein modification > lipidation > glycophosphatidylinositol (GPI) anchor addition > GPI transamidase complex > component PIG-K
Species: Vanilla planifolia
Database: MapMan bin assignment (PLAZA 5.0)
Identifier: 18.3.4.2.1
Parent bin: Protein modification > lipidation > glycophosphatidylinositol (GPI) anchor addition > GPI transamidase complex

Genes assigned to this bin (1):
- HPP92_018816
